Organism: Butyrivibrio hungatei. Proteins placed by automatic annotation (unreviewed entries).

Sub-pathway: formate from pyruvate
Step 1 of 1: formate C-acetyltransferase (EC 2.3.1.54). Genes: bhn_I0124 (A0A1D9NY17), SAMN02910451_01780 (A0A1G5E4J0)
  formate + acetyl-CoA = pyruvate + CoA [RHEA:11844]

Pathway: pyruvate fermentation (fermentation) in Butyrivibrio hungatei.
